Gut microbiome atlas model msp_1948: Glycolysis / Gluconeogenesis
Organism: Faecalicatena orotica (metagenomic species pangenome msp_1948)
13 reactions.
The model file names no subsystems; reactions are grouped by the subsystem or pathway that their identifiers have in BiGG, VMH, KEGG or MetaCyc, so a group may be only a fragment of its pathway.

1. pyruvate:thiamin diphosphate acetaldehydetransferase (rxn00011), EC 1.2.4.1, 2.2.1.6, 4.1.1.1
   Pyruvate + TPP + H+ -> CO2 + 2-Hydroxyethyl-ThPP  (cytosol)

2. ATP:oxaloacetate carboxy-lyase (transphosphorylating) (rxn00247), EC 4.1.1.49
   ATP + Oxaloacetate + H+ -> ADP + CO2 + Phosphoenolpyruvate  (cytosol)

3. (S)-Lactate:NAD+ oxidoreductase (rxn00499), EC 1.1.1.27
   NADH + Pyruvate + H+ -> NAD + L-Lactate  (cytosol)

4. Ethanol:NADP+ oxidoreductase (rxn00536), EC 1.1.1.2, 1.1.1.71
   NADP + Ethanol <-> NADPH + H+ + Acetaldehyde  (cytosol)

5. Ethanol:NAD+ oxidoreductase (rxn00543), EC 1.1.1.1, 1.1.1.71
   NAD + Ethanol <-> NADH + H+ + Acetaldehyde  (cytosol)

6. alpha-D-Glucose 1-phosphate 1,6-phosphomutase (rxn00704), EC 5.4.2.2, 5.4.2.5
   Glucose-1-phosphate <-> D-glucose-6-phosphate  (cytosol)

7. D-Glyceraldehyde-3-phosphate:NAD+ oxidoreductase(phosphorylating) (rxn00781), EC 1.2.1.12, 1.2.1.13, 1.2.1.59
   NAD + Phosphate + Glyceraldehyde3-phosphate <-> NADH + 1,3-Bisphospho-D-glycerate  (cytosol)

8. 2-Phospho-D-glycerate 2,3-phosphomutase (rxn01106), EC 5.4.2.1, 5.4.2.4
   2-Phospho-D-glycerate <-> 3-Phosphoglycerate  (cytosol)

9. alpha-D-Glucose 1-epimerase (rxn01171), EC 5.1.3.3
   D-Glucose <-> beta-D-Glucose  (cytosol)

10. ATP:D-glucose 6-phosphotransferase (rxn01169), EC 2.7.1.1, 2.7.1.2
   ATP + beta-D-Glucose -> ADP + beta-D-Glucose 6-phosphate  (cytosol)

11. Arbutin 6-phosphate glucohydrolase (rxn03481), EC 3.2.1.86
   H2O + Arbutin-6P -> Quinol + beta-D-Glucose 6-phosphate  (cytosol)

12. Salicin 6-phosphate glucohydrolase (rxn03482), EC 3.2.1.86
   H2O + Salicin-6P -> beta-D-Glucose 6-phosphate + Saligenin  (cytosol)

13. Protein-N(pai)-phosphohistidine:sugar N(pai)-phosphotransferase (rxn06231), EC 2.7.1.69
   D-Glucose + H+ + Protein N-pros-phosphohistidine -> D-glucose-6-phosphate + Protein histidine  (cytosol)